Aminosugar metabolism in Dyadobacter fermentans DSM 18053
Subsystem of AGORA2 Dyadobacter fermentans DSM 18053, a genome-scale metabolic model of Dyadobacter fermentans DSM 18053, version 2.01. It holds 17 reactions and 29 genes.

1. Hexosaminidase (AHEXASE3), EC 3.2.1.52
   N,N-diacetylchitobiose + H2O ⇌ 2 N-acetyl-D-glucosamine  (cytosol)
   Genes: g.1690.peg.1588 or g.1690.peg.3511 or g.1690.peg.3891 or g.1690.peg.688 or g.1690.peg.2115
   MetaNetX MNXR5635

2. N-Acetylglucosamine 2-Epimerase (ACGAM2E), EC 5.1.3.8
   N-acetyl-D-glucosamine ⇌ N-acetyl-D-mannosamine  (cytosol)
   Genes: g.1690.peg.5070 or g.1690.peg.4365
   KEGG R01207; MetaNetX MNXR95247

3. N-acetylneuraminate synthase (ACNAMS), EC 2.5.1.56, 4.1.3.19
   N-acetyl-D-mannosamine + H2O + Phosphoenolpyruvate → N-acetylneuraminate + phosphate  (cytosol)
   Genes: g.1690.peg.2962
   MetaNetX MNXR26433

4. N-Acetylneuraminate lyase (ACNML), EC 4.1.3.3
   N-acetylneuraminate → N-acetyl-D-mannosamine + Pyruvate  (cytosol)
   Genes: g.1690.peg.2870 or g.1690.peg.2870
   Rhea 23299; KEGG R01811; MetaNetX MNXR95296

5. UDP-N-acetyl-D-glucosamine 2-epimerase (Hydrolysis) (UAG2EMA), EC 3.2.1.183, 5.1.3.14, 5.1.3.7
   H2O + UDP-N-acetyl-alpha-D-glucosamine(2-) ⇌ N-acetyl-D-mannosamine + H+ + UDP  (cytosol)
   Genes: g.1690.peg.4016 or g.1690.peg.2089
   KEGG R00414; MetaNetX MNXR105025

6. CMP Sialic Acid Synthase (CMPSAS), EC 2.7.7.43
   N-acetylneuraminate + CTP → CMP-N-acetyl-beta-neuraminate(2-) + Diphosphate  (cytosol)
   Genes: g.1690.peg.2122
   MetaNetX MNXR68555

7. N-Acetyl-D-glucosamine amidohydrolase (ACGAMH)
   N-acetyl-D-glucosamine + H2O → Acetate + D-Glucosamine  (cytosol)
   Genes: g.1690.peg.2952
   MetaNetX MNXR5411

8. N-Acetylglucosamine Kinase (ACGAMK), EC 2.7.1.59
   N-acetyl-D-glucosamine + ATP → N-acetyl-D-glucosamine 6-phosphate(2-) + ADP + H+  (cytosol)
   Rhea 17420; KEGG R01201; MetaNetX MNXR95249

9. N-Acetylglucosamine-6-Phosphate Deacetylase (AGDC), EC 3.5.1.25
   N-acetyl-D-glucosamine 6-phosphate(2-) + H2O → Acetate + D-Glucosamine 6-phosphate  (cytosol)
   Genes: g.1690.peg.4850 or g.1690.peg.2447
   Rhea 22939; KEGG R02059; MetaNetX MNXR95528

10. Glucosamine-6-Phosphate Deaminase (G6PDA), EC 3.5.99.6
   D-Glucosamine 6-phosphate + H2O → D-Fructose 6-phosphate + Ammonium  (cytosol)
   Genes: g.1690.peg.2805 or g.1690.peg.4982 or g.1690.peg.2804 or g.1690.peg.3077
   Rhea 12175; KEGG R00765; MetaNetX MNXR99905

11. Glutamine-Fructose-6-Phosphate Transaminase (GF6PTA), EC 2.6.1.16
   D-Fructose 6-phosphate + L-glutamine → D-Glucosamine 6-phosphate + L-glutamate  (cytosol)
   Genes: 471854.5.4684.peg
   MetaNetX MNXR100107

12. UDP-N-Acetylglucosamine Diphosphorylase (UAGDP), EC 2.7.7.23
   N-Acetyl-D-glucosamine 1-phosphate + H+ + UTP → Diphosphate + UDP-N-acetyl-alpha-D-glucosamine(2-)  (cytosol)
   Genes: 471854.5.166_5_4.peg
   MetaNetX MNXR105033

13. UDP-N-acetylglucosamine 2-epimerase (UAG2E), EC 5.1.3.14
   UDP-N-acetyl-alpha-D-glucosamine(2-) ⇌ UDP-N-acetyl-D-mannosamine  (cytosol)
   Genes: g.1690.peg.2089 or g.1690.peg.4016
   MetaNetX MNXR55976

14. UDP-N-Acetylglucosamine 4-Epimerase (UAG4E), EC 5.1.3.7
   UDP-N-acetyl-alpha-D-glucosamine(2-) ⇌ UDP-N-acetyl-D-galactosamine(2-)  (cytosol)
   Genes: g.1690.peg.2883 or g.1690.peg.4583 or g.1690.peg.1577 or g.1690.peg.4419 or g.1690.peg.4956
   MetaNetX MNXR55978

15. UDP-N-acetylglucosamine acyltransferase (UAGAAT), EC 2.3.1.129
   (R)-3-Hydroxytetradecanoyl-[acyl-carrier protein] + UDP-N-acetyl-alpha-D-glucosamine(2-) ⇌ acyl carrier protein + UDP-3-O-(3-hydroxytetradecanoyl)-N-acetylglucosamine  (cytosol)
   Genes: g.1690.peg.2773
   MetaNetX MNXR38095

16. UDP-N-acetylglucosamine 1-carboxyvinyltransferase (EC 2.5.1.7) (UAGCVT_r)
   Phosphoenolpyruvate + UDP-N-acetyl-alpha-D-glucosamine(2-) ⇌ phosphate + UDP-N-acetyl-3-O-(1-carboxyvinyl)-D-glucosamine  (cytosol)
   Genes: g.1690.peg.3692
   MetaNetX MNXR55980

17. UDPgalactopyranose mutase (UDPGALM), EC 5.4.99.9
   UDP-D-galactose(2-) → UDP-D-galacto-1,4-furanose  (cytosol)
   Genes: g.1690.peg.2650
   MetaNetX MNXR55999

Genes: g.1690.peg.5070, g.1690.peg.4365, g.1690.peg.2952, g.1690.peg.2962, g.1690.peg.2870, g.1690.peg.4850, g.1690.peg.2447, g.1690.peg.1588, g.1690.peg.3511, g.1690.peg.3891, g.1690.peg.688, g.1690.peg.2115, g.1690.peg.2122, g.1690.peg.2805, g.1690.peg.4982, g.1690.peg.2804, g.1690.peg.3077, 471854.5.4684.peg, g.1690.peg.2089, g.1690.peg.4016, g.1690.peg.2883, g.1690.peg.4583, g.1690.peg.1577, g.1690.peg.4419, g.1690.peg.4956, g.1690.peg.2773, g.1690.peg.3692, 471854.5.166_5_4.peg, g.1690.peg.2650